L-arginine degradation via ADI pathway in Ancylobacter novellus DSM 506

Class: Amino-acid degradation. Proteins placed by automatic annotation (unreviewed entries).

Sub-pathway: carbamoyl phosphate from L-arginine
Step 1 of 2: arginine deiminase (EC 3.5.3.6). Genes: arcA (Snov_0153, D7A0X9), arcA (Snov_4202, D7A1P6)
  L-arginine + H2O = L-citrulline + NH4(+) [RHEA:19597]
Step 2 of 2: ornithine carbamoyltransferase (EC 2.1.3.3). Genes: arcB (Snov_4204, D7A1P8), arcB (Snov_4491, D7A3X0)
  carbamoyl phosphate + L-ornithine = L-citrulline + phosphate + H(+) [RHEA:19513]
